# Multi-process regulation > Rop-GTPase regulatory system > RopGEF guanine nucleotide exchange factor activities > exchange factor (PRONE)

Organism: Panicum hallii
Source: MapMan bin assignment (PLAZA 5.0)

Genes assigned to this bin (11):
Pahal.1G362100, Pahal.7G250600, Pahal.5G090000, Pahal.2G352800, Pahal.9G394300, Pahal.1G110900, Pahal.3G255900, Pahal.2G373300, Pahal.5G209600, Pahal.3G183400, Pahal.5G151200

Identifier: 27.4.3.1
Parent bin: Multi-process regulation > Rop-GTPase regulatory system > RopGEF guanine nucleotide exchange factor activities
